MapMan bin: Protein modification > phosphorylation > protein serine/threonine phosphatase superfamily > PPP Fe-Zn-dependent phosphatase families > PP4-class phosphatase complex > catalytic component PP4c
Species: Magnolia biondii
Database: MapMan bin assignment (PLAZA 5.0)
Identifier: 18.4.25.1.3.1
Parent bin: Protein modification > phosphorylation > protein serine/threonine phosphatase superfamily > PPP Fe-Zn-dependent phosphatase families > PP4-class phosphatase complex

Genes assigned to this bin (1):
- MBI19_g29427_MAGBIO
